MapMan bin: RNA biosynthesis > RNA polymerase II-dependent transcription > transcription initiation > TFIIh basal transcription factor complex > CAK kinase module > cyclin component
Species: Elaeis guineensis
Database: MapMan bin assignment (PLAZA 5.0)
Identifier: 15.3.3.5.2.1
Parent bin: RNA biosynthesis > RNA polymerase II-dependent transcription > transcription initiation > TFIIh basal transcription factor complex > CAK kinase module

Genes assigned to this bin (1):
- p5.00_sc00237_p0001
